Organism: Nitratireductor aquibiodomus. Proteins placed by automatic annotation (unreviewed entries).

Sub-pathway: L-glutamate from L-proline
Step 2 of 2: L-glutamate gamma-semialdehyde dehydrogenase (EC 1.2.1.88); proline dehydrogenase (EC 1.5.5.2). Genes: SAMN05216452_0206 (A0A1H4IPE6)
  L-glutamate 5-semialdehyde + NAD(+) + H2O = L-glutamate + NADH + 2 H(+) [RHEA:30235]
  L-proline + a quinone = (S)-1-pyrroline-5-carboxylate + a quinol + H(+) [RHEA:23784]

Pathway: L-proline degradation into L-glutamate (amino-acid degradation) in Nitratireductor aquibiodomus.
